A KEGG organism pathway
Organism: Azospirillum humicireducens (Prokaryotes > Bacteria > Alphaproteobacteria > Azospirillum)
Projected from a reference pathway through KEGG orthologs, so not all of it need apply to this organism.

## Reaction sequence 1
Step 1: D-Glucose 1-phosphate => dTDP-glucose. dTTP + D-Glucose 1-phosphate <=> Diphosphate + dTDP-glucose (R02328, EC 2.7.7.24). Catalysed by glucose-1-phosphate thymidylyltransferase: rfbA (A6A40_24190).
Step 2: dTDP-glucose => dTDP-4-oxo-6-deoxy-D-glucose. dTDP-glucose <=> dTDP-4-oxo-6-deoxy-D-glucose + H2O (R06513, EC 4.2.1.46). Catalysed by dTDP-glucose 4,6-dehydratase: rfbB (A6A40_24200).
Step 3: dTDP-4-oxo-6-deoxy-D-glucose <=> dTDP-4-dehydro-beta-L-rhamnose (R06514, EC 5.1.3.13). Catalysed by dTDP-4-dehydrorhamnose 3,5-epimerase: rfbC (A6A40_24205).
Step 4: dTDP-4-dehydro-beta-L-rhamnose => dTDP-L-rhamnose. dTDP-L-rhamnose + NADP+ <=> dTDP-4-dehydro-beta-L-rhamnose + NADPH + H+ (R02777, EC 1.1.1.133). Catalysed by dTDP-4-dehydrorhamnose reductase: rfbD (A6A40_24195).

## Further reactions
* 1D-myo-Inositol 3-phosphate => myo-Inositol. 1D-myo-Inositol 3-phosphate + H2O <=> myo-Inositol + Orthophosphate (R01187, EC 3.1.3.25). Catalysed by myo-inositol-1(or 4)-monophosphatase: A6A40_03300.
* D-Glucose => D-Glucose 6-phosphate. ATP + D-Glucose <=> ADP + D-Glucose 6-phosphate (R00299, EC 2.7.1.2). Catalysed by glucokinase: A6A40_00645.

## Compounds on the reference map, across all species
D-Glucose; D-Glucose 6-phosphate; D-Glucose 1-phosphate; myo-Inositol; Streptomycin; dTDP-4-dehydro-beta-L-rhamnose; 2,4,6/3,5-Pentahydroxycyclohexanone; dTDP-glucose; Streptidine 6-phosphate; Streptomycin 6-phosphate; 1-Amino-1-deoxy-scyllo-inositol; Dihydrostreptomycin 6-phosphate; 1-Amino-1-deoxy-scyllo-inositol 4-phosphate; 1-Guanidino-1-deoxy-scyllo-inositol 4-phosphate; 1D-1-Guanidino-3-amino-1,3-dideoxy-scyllo-inositol; dTDP-L-rhamnose; dTDP-L-dihydrostreptose; 1D-myo-Inositol 3-phosphate; 1-Guanidino-1-deoxy-scyllo-inositol; 1D-1-Guanidino-1-deoxy-3-dehydro-scyllo-inositol; O-(1->4)-alpha-L-Dihydrostreptosyl-streptidine 6-phosphate; NDP-N-methyl-L-glucosamine; N1-Amidinostreptamine 6-phosphate; dTDP-4-oxo-6-deoxy-D-glucose

The pathway described above: Streptomycin biosynthesis - Azospirillum humicireducens
KEGG pathway ahu00521
Class: Metabolism > Biosynthesis of other secondary metabolites

Streptomycin is an aminocyclitol-aminoglycoside antibiotic produced by Streptomyces griseus. Streptomycin consists of aminocyclitol (streptidine), 6-deoxyhexose (streptose), and N-methyl-L-glucosamine moieties, which are formed by independent biosynthetic pathways. All of the moieties are derived from D-glucose. The streptidine moiety is synthesized via myo-inositol, which is then oxidized at C-1 and transaminated to give scyllo-inosamine. After phosphorylation, the compound is transamidinated by arginine. The same procedure is repeated at the C-3 position. The streptose moiety is made from D-glucose via a dTDP-glucose pathway. The exact biosynthetic route for the N-methyl-L-glucosamine moiety is unknown, though the biosynthetic gene cluster have been proposed.

## Modules complete in this genome
* dTDP-L-Rha biosynthesis, Glc-1P => dTDP-L-Rha (M00793)

## Drugs
* Streptomycin (INN)

## Related pathways
* Polyketide sugar unit biosynthesis
